Araha.1146s0008 targets
Arabidopsis halleri, PlantRegMap

Method: promoter scan with the factor's binding motif, no further support

Genes with the motif in their promoter (363):
Araha.7913s0004, Araha.17484s0001, Araha.7451s0004, Araha.5421s0004, Araha.22999s0007, Araha.2133s0005, Araha.2143s0002, Araha.59516s0001, Araha.5178s0001, Araha.0437s0001, Araha.1940s0001, Araha.63101s0003, Araha.15023s0001, Araha.3362s0055, Araha.18696s0002, Araha.2212s0001, Araha.11909s0005, Araha.10973s0001, Araha.7025s0006, Araha.7406s0017, Araha.48198s0001, Araha.16643s0003, Araha.19811s0004, Araha.15383s0008, Araha.24867s0004,
Araha.8335s0012, Araha.1905s0002, Araha.7381s0004, Araha.0091s0002, Araha.24636s0001, Araha.1089s0015, Araha.3362s0038, Araha.21866s0001, Araha.49938s0001, Araha.39644s0001, Araha.7400s0005, Araha.7166s0002, Araha.35914s0002, Araha.12392s0001, Araha.12966s0001, Araha.32575s0002, Araha.36709s0002, Araha.6022s0015, Araha.22287s0013, Araha.34593s0002, Araha.34838s0002, Araha.27285s0003, Araha.4737s0005, Araha.9140s0004, Araha.2624s0002,
Araha.10616s0002, Araha.1089s0016, Araha.5700s0001, Araha.28948s0001, Araha.7829s0001, Araha.3045s0002, Araha.0550s0002, Araha.28943s0005, Araha.2760s0001, Araha.17797s0003, Araha.4802s0005, Araha.10191s0003, Araha.15647s0002, Araha.17553s0001, Araha.7166s0003, Araha.5856s0002, Araha.10129s0001, Araha.1631s0001, Araha.2893s0003, Araha.3134s0011, Araha.49666s0002, Araha.13567s0006, Araha.3974s0006, Araha.44052s0001, Araha.4249s0002,
Araha.11756s0356, Araha.13773s0004, Araha.5857s0002, Araha.1057s0003, Araha.51150s0001, Araha.7381s0008, Araha.5150s0014, Araha.0889s0005, Araha.11551s0021, Araha.40010s0002, Araha.10219s0002, Araha.13672s0016, Araha.2672s0001, Araha.13820s0004, Araha.57714s0001, Araha.30488s0001, Araha.8190s0001, Araha.4249s0020, Araha.53928s0001, Araha.0632s0004, Araha.10499s0009, Araha.5006s0006, Araha.24912s0001, Araha.22206s0006, Araha.67639s0001,
Araha.14757s0006, Araha.9823s0001, Araha.4881s0017, Araha.12210s0017, Araha.10616s0001, Araha.7189s0004, Araha.10914s0001, Araha.24682s0001, Araha.17323s0001, Araha.9315s0001, Araha.6747s0004, Araha.6292s0001, Araha.8311s0002, Araha.15091s0004, Araha.4260s0002, Araha.7381s0001, Araha.32473s0003, Araha.24127s0007, Araha.1787s0005, Araha.31279s0003, Araha.44418s0001, Araha.14034s0002, Araha.1735s0009, Araha.26665s0001, Araha.1373s0004,
Araha.26377s0002, Araha.48254s0001, Araha.1485s0001, Araha.2660s0006, Araha.8534s0001, Araha.11756s0392, Araha.8678s0006, Araha.7381s0007, Araha.4538s0022, Araha.20058s0003, Araha.60927s0001, Araha.6699s0016, Araha.0650s0011, Araha.16136s0005, Araha.47589s0001, Araha.13647s0001, Araha.5836s0002, Araha.29249s0001, Araha.6629s0001, Araha.40655s0001, Araha.3975s0008, Araha.15521s0020, Araha.12096s0003, Araha.26234s0002, Araha.0550s0016,
Araha.16220s0003, Araha.2152s0007, Araha.4629s0019, Araha.2056s0007, Araha.15276s0001, Araha.16377s0001, Araha.12162s0002, Araha.27348s0002, Araha.10683s0002, Araha.12076s0003, Araha.60212s0001, Araha.13672s0015, Araha.51873s0001, Araha.12381s0006, Araha.3975s0016, Araha.22117s0002, Araha.39992s0001, Araha.27788s0004, Araha.8819s0008, Araha.71378s0001, Araha.40049s0002, Araha.19020s0001, Araha.4262s0009, Araha.63303s0001, Araha.12445s0004,
Araha.9974s0003, Araha.10552s0001, Araha.23810s0012, Araha.10766s0003, Araha.11756s0391, Araha.4041s0001, Araha.25099s0008, Araha.21700s0004, Araha.35158s0001, Araha.6604s0006, Araha.27810s0002, Araha.32389s0001, Araha.25909s0001, Araha.10896s0003, Araha.20624s0002, Araha.17390s0006, Araha.0363s0003, Araha.1832s0007, Araha.1819s0005, Araha.8678s0007, Araha.40988s0001, Araha.65170s0008, Araha.4462s0001, Araha.13692s0018, Araha.12364s0002,
Araha.21305s0009, Araha.21076s0008, Araha.11828s0008, Araha.13696s0006, Araha.15729s0001, Araha.1602s0011, Araha.4365s0001, Araha.53482s0002, Araha.0881s0002, Araha.3072s0001, Araha.2722s0015, Araha.12857s0003, Araha.0473s0002, Araha.11356s0002, Araha.0464s0002, Araha.40961s0001, Araha.1277s0008, Araha.0482s0003, Araha.8819s0017, Araha.18479s0008, Araha.16686s0001, Araha.11756s0418, Araha.15805s0006, Araha.29731s0001, Araha.22117s0003,
Araha.30759s0004, Araha.17718s0002, Araha.25299s0016, Araha.6174s0029, Araha.0838s0005, Araha.24867s0016, Araha.2017s0002, Araha.8974s0010, Araha.4647s0015, Araha.10968s0006, Araha.30488s0002, Araha.19064s0001, Araha.1761s0002, Araha.27810s0003, Araha.1682s0006, Araha.10390s0002, Araha.3727s0001, Araha.1949s0008, Araha.13408s0001, Araha.9293s0006, Araha.6678s0006, Araha.47465s0003, Araha.71473s0001, Araha.7575s0001, Araha.4203s0002,
Araha.2296s0010, Araha.1084s0017, Araha.6747s0003, Araha.22043s0002, Araha.34838s0003, Araha.19446s0001, Araha.7538s0002, Araha.3134s0010, Araha.8819s0010, Araha.1421s0016, Araha.9364s0001, Araha.13738s0002, Araha.17156s0001, Araha.24559s0001, Araha.1421s0015, Araha.3539s0006, Araha.30771s0001, Araha.6365s0015, Araha.16031s0001, Araha.15908s0001, Araha.14402s0006, Araha.22181s0001, Araha.5204s0006, Araha.69480s0001, Araha.2549s0013,
Araha.6174s0008, Araha.13883s0002, Araha.11756s0098, Araha.18528s0005, Araha.3141s0001, Araha.30828s0005, Araha.6292s0004, Araha.2482s0002, Araha.6339s0004, Araha.47829s0001, Araha.20846s0004, Araha.2190s0005, Araha.11756s0437, Araha.9140s0003, Araha.2499s0008, Araha.7828s0001, Araha.10656s0003, Araha.45552s0001, Araha.6121s0003, Araha.12786s0004, Araha.29407s0001, Araha.4747s0022, Araha.15695s0001, Araha.52271s0001, Araha.2490s0025,
Araha.17302s0002, Araha.15705s0010, Araha.12776s0014, Araha.2301s0001, Araha.1832s0003, Araha.13235s0002, Araha.24247s0004, Araha.19929s0001, Araha.19245s0003, Araha.1964s0003, Araha.1089s0005, Araha.30828s0004, Araha.1117s0001, Araha.11630s0023, Araha.1089s0013, Araha.6339s0003, Araha.0393s0003, Araha.63584s0001, Araha.51944s0001, Araha.2321s0008, Araha.19854s0001, Araha.3601s0002, Araha.2131s0001, Araha.5354s0003, Araha.0091s0001,
Araha.22310s0002, Araha.53464s0001, Araha.4802s0006, Araha.1407s0035, Araha.1503s0012, Araha.42727s0001, Araha.4815s0003, Araha.18708s0003, Araha.1420s0004, Araha.4378s0004, Araha.26107s0001, Araha.63355s0001, Araha.8413s0002, Araha.9776s0006, Araha.12163s0001, Araha.2906s0001, Araha.10590s0007, Araha.5348s0013, Araha.11938s0001, Araha.6790s0008, Araha.22304s0002, Araha.49363s0002, Araha.3975s0013, Araha.47789s0001, Araha.16626s0002,
Araha.20726s0003, Araha.5498s0006, Araha.39191s0001, Araha.16153s0005, Araha.0391s0013, Araha.39335s0003, Araha.15432s0002, Araha.1407s0036, Araha.0625s0005, Araha.16829s0001, Araha.28943s0010, Araha.10914s0012, Araha.36294s0002
